L-serine biosynthesis in Halosaccharopolyspora lacisalsi

Class: Amino-acid biosynthesis. Proteins placed by automatic annotation (unreviewed entries).

Sub-pathway: L-serine from 3-phospho-D-glycerate
Step 1 of 3: phosphoglycerate dehydrogenase (EC 1.1.1.95); 2-oxoglutarate reductase (EC 1.1.1.399). Genes: FHX42_000512 (A0A839DQ35)
  (2R)-3-phosphoglycerate + NAD(+) = 3-phosphooxypyruvate + NADH + H(+) [RHEA:12641]
  (R)-2-hydroxyglutarate + NAD(+) = 2-oxoglutarate + NADH + H(+) [RHEA:49612]
Step 2 of 3: phosphoserine transaminase (EC 2.6.1.52). Genes: FHX42_004126 (A0A839E4T4)
  O-phospho-L-serine + 2-oxoglutarate = 3-phosphooxypyruvate + L-glutamate [RHEA:14329]
  4-(phosphooxy)-L-threonine + 2-oxoglutarate = (R)-3-hydroxy-2-oxo-4-phosphooxybutanoate + L-glutamate [RHEA:16573]
Step 3 of 3: phosphoserine phosphatase (EC 3.1.3.3). Genes: FHX42_000410 (A0A839DV85)
  O-phospho-D-serine + H2O = D-serine + phosphate [RHEA:24873]
  O-phospho-L-serine + H2O = L-serine + phosphate [RHEA:21208]
